Ligand: LRRTM2
Organism: Pan troglodytes

Receptors in cell-cell communication lists:
NRXN1: listed by ConnectomeDB2025; inferred from the human pair; PMID 20064387, 20064388, 20519524, 21424692, 30262834
NRXN2: listed by ConnectomeDB2025; inferred from the human pair; PMID 20519524, 21424692
NRXN3: listed by ConnectomeDB2025; inferred from the human pair; PMID 20519524